Phosphatidylethanolamine biosynthesis in Methylobacter tundripaludum SV96

Class: Phospholipid metabolism. Proteins placed by automatic annotation (unreviewed entries).

Sub-pathway: phosphatidylethanolamine from CDP-diacylglycerol
Step 2 of 2: phosphatidylserine decarboxylase (EC 4.1.1.65). Genes: psd (Mettu_0834, G3IQF3)
  a 1,2-diacyl-sn-glycero-3-phospho-L-serine + H(+) = a 1,2-diacyl-sn-glycero-3-phosphoethanolamine + CO2 [RHEA:20828]
